Protoporphyrin-IX biosynthesis in Methanothrix thermoacetophila PT

Class: Porphyrin-containing compound metabolism. Proteins placed by automatic annotation (unreviewed entries).

Sub-pathway: coproporphyrinogen-III from 5-aminolevulinate
Step 1 of 4: porphobilinogen synthase (EC 4.2.1.24). Genes: Mthe_0050 (A0B578)
  2 5-aminolevulinate = porphobilinogen + 2 H2O + H(+) [RHEA:24064]
